A KEGG organism pathway
Organism: Colius striatus (speckled mousebird) (Eukaryotes > Animals > Birds > other Telluraves)
Genes are placed on KEGG's reference pathway by orthology. The organism may not use every step.

## Reactions
* L-Cysteine => 3-Sulfino-L-alanine. L-Cysteine + Oxygen <=> 3-Sulfino-L-alanine (R00893, EC 1.13.11.20). Catalysed by cysteine dioxygenase: CDO1 (104562496).
* L-Cysteate => Taurine. L-Cysteate <=> Taurine + CO2 (R01682, EC 4.1.1.15, 4.1.1.29). Catalysed by glutamate decarboxylase: GAD1 (104549313), GAD2 (104550439); sulfinoalanine decarboxylase / aspartate 1-decarboxylase: GADL1 (104562837).
* Taurine => 5-L-Glutamyl-taurine. (5-L-Glutamyl)-peptide + Taurine <=> Peptide + 5-L-Glutamyl-taurine (R01687, EC 2.3.2.2). Catalysed by gamma-glutamyltranspeptidase / glutathione hydrolase: GGT7 (104549473); gamma-glutamyltranspeptidase / glutathione hydrolase / leukotriene-C4 hydrolase: GGT1 (104559202), GGT5 (104559204).
* 3-Sulfino-L-alanine => Hypotaurine. 3-Sulfino-L-alanine <=> Hypotaurine + CO2 (R02466, EC 4.1.1.15, 4.1.1.29). Catalysed by glutamate decarboxylase: GAD1, GAD2; sulfinoalanine decarboxylase / aspartate 1-decarboxylase: GADL1.
* Hypotaurine => Taurine. Hypotaurine + NADPH + H+ + Oxygen <=> Taurine + NADP+ + H2O (R12959, EC 1.8.1.-). Catalysed by dimethylaniline monooxygenase (N-oxide forming) / hypotaurine monooxygenase: FMO1 (104553502), 104553503.

## Compounds on the reference map, across all species
Pyruvate; Acetyl-CoA; L-Glutamate; 2-Oxoglutarate; Acetate; L-Alanine; Acetaldehyde; Sulfite; L-Cysteine; Acetyl phosphate; Taurine; L-Cysteate; Hypotaurine; Sulfoacetaldehyde; 3-Sulfino-L-alanine; Cysteamine; Taurocyamine; N-Phosphotaurocyamine; Taurocholate; 2-Hydroxyethanesulfonate; 5-L-Glutamyl-taurine; Aminoacetaldehyde; Sulfoacetate; Sulfoacetyl-CoA

The pathway described above: Taurine and hypotaurine metabolism - Colius striatus (speckled mousebird)
KEGG pathway csti00430
Class: Metabolism > Metabolism of other amino acids

## Related pathways
* Cysteine and methionine metabolism; Glutathione metabolism; Pyruvate metabolism; Sulfur metabolism
